# Nutrient uptake > nitrogen assimilation > ammonium assimilation > glutamine synthetase activities > plastidial glutamine synthetase (GLN2)

Organism: Cenchrus purpureus
Source: MapMan bin assignment (PLAZA 5.0)

Genes assigned to this bin (2):
- GWHGAORA020976
- GWHGAORA063456

Identifier: 25.1.4.1.2
Parent bin: Nutrient uptake > nitrogen assimilation > ammonium assimilation > glutamine synthetase activities
